Organism: Paucilactobacillus vaccinostercus DSM 20634. Proteins placed by automatic annotation (unreviewed entries).

Member: ribonucleoside-diphosphate reductase (EC 1.17.4.1). Genes: FC26_GL002322 (A0A0R2A2D3), FC26_GL002324 (A0A0R2A4C0), FC26_GL000524 (A0A0R2A4H5), FC26_GL000523 (A0A0R2ABQ6)
  a 2'-deoxyribonucleoside 5'-diphosphate + [thioredoxin]-disulfide + H2O = a ribonucleoside 5'-diphosphate + [thioredoxin]-dithiol [RHEA:23252]

Pathway: DNA replication (genetic information processing) in Paucilactobacillus vaccinostercus DSM 20634.
